# Carbapenem biosynthesis - Pseudoxanthomonas koreensis
KEGG pathway pkq00332
Organism: Pseudoxanthomonas koreensis (Prokaryotes > Bacteria > other Gammaproteobacteria > Pseudoxanthomonas)
The steps and any description are KEGG's general ones. This genome's genes are matched to them by orthology.
Only part of this genome's gene assignments is listed here.
Class: Metabolism > Biosynthesis of other secondary metabolites

Carbapenems are broad-spectrum beta-lactam antibiotics, which are often considered as the antibiotics of last resort. A naturally occurring carbapenem, thienamycin, was first discovered in Streptomyces cattleya. This diagram shows how a simple carbapenem, carbapenem-3-carboxylate, is synthesized from malonyl-CoA and pyrroline-5-carboxylate. For structurally complex carbapenems, such as thienamycin, olivanic acid, epi-thienamycin and carbapenems of the OA-6129 group, uncertainty remains about the mechanism and timing for the inversion of the C-5 carbapenam bridgehead, the desaturation of the C-2/C-3 bond and the attachment of the C-2 and C-6 side chains.

Reactions
L-Glutamate => L-Glutamyl 5-phosphate. ATP + L-Glutamate <=> ADP + L-Glutamyl 5-phosphate (R00239, EC 2.7.2.11). Catalysed by glutamate 5-kinase: proB (ACEJ41_05295).
